Organism: Flavobacterium xueshanense. Proteins placed by automatic annotation (unreviewed entries).

Sub-pathway: menaquinol from 1,4-dihydroxy-2-naphthoate
Step 1 of 2: 1,4-dihydroxy-2-naphthoate polyprenyltransferase (EC 2.5.1.74). Genes: menA (SAMN04488131_11911, A0A1I2IC96)
  an all-trans-polyprenyl diphosphate + 1,4-dihydroxy-2-naphthoate + H(+) = a 2-demethylmenaquinol + CO2 + diphosphate [RHEA:26478]
Step 2 of 2: demethylmenaquinone methyltransferase (EC 2.1.1.163). Genes: menG (SAMN04488131_10587, A0A1I2E677)
  a 2-demethylmenaquinol + S-adenosyl-L-methionine = a menaquinol + S-adenosyl-L-homocysteine + H(+) [RHEA:42640]

Not placed at a step:
Member: 2-succinyl-5-enolpyruvyl-6-hydroxy-3-cyclohexene-1-carboxylic-acid synthase (EC 2.2.1.9). Genes: menD (SAMN04488131_111103, A0A1I2GXU6)
  isochorismate + 2-oxoglutarate + H(+) = 5-enolpyruvoyl-6-hydroxy-2-succinyl-cyclohex-3-ene-1-carboxylate + CO2 [RHEA:25593]
Member: 1,4-dihydroxy-2-naphthoyl-CoA synthase (EC 4.1.3.36). Genes: menB (SAMN04488131_1198, A0A1I2IC73)
  2-succinylbenzoyl-CoA + H(+) = 1,4-dihydroxy-2-naphthoyl-CoA + H2O [RHEA:26562]

Pathway: menaquinone biosynthesis (quinol/quinone metabolism) in Flavobacterium xueshanense.
